UMP biosynthesis via de novo pathway in Usitatibacter rugosus

Class: Pyrimidine metabolism. Proteins placed by automatic annotation (unreviewed entries).

Sub-pathway: (S)-dihydroorotate from bicarbonate
Step 1 of 3: carbamoyl-phosphate synthase (glutamine-hydrolyzing) (EC 6.3.5.5); glutaminase (EC 3.5.1.2). Genes: carA (DSM104443_03419, A0A6M4H118)
  hydrogencarbonate + L-glutamine + 2 ATP + H2O = carbamoyl phosphate + L-glutamate + 2 ADP + phosphate + 2 H(+) [RHEA:18633]
  L-glutamine + H2O = L-glutamate + NH4(+) [RHEA:15889]
Step 1 of 3: carbamoyl-phosphate synthase (glutamine-hydrolyzing) (EC 6.3.5.5); carbamoyl-phosphate synthase (ammonia) (EC 6.3.4.16). Genes: carB (DSM104443_03418, A0A6M4GZ90)
  hydrogencarbonate + L-glutamine + 2 ATP + H2O = carbamoyl phosphate + L-glutamate + 2 ADP + phosphate + 2 H(+) [RHEA:18633]
  hydrogencarbonate + NH4(+) + 2 ATP = carbamoyl phosphate + 2 ADP + phosphate + 2 H(+) [RHEA:18029]
Step 2 of 3: aspartate carbamoyltransferase (EC 2.1.3.2). Genes: pyrB_1 (DSM104443_00614, A0A6M4GR75), pyrB_2 (DSM104443_04188, A0A6M4H3H6)
  carbamoyl phosphate + L-aspartate = N-carbamoyl-L-aspartate + phosphate + H(+) [RHEA:20013]
Step 3 of 3: dihydroorotase (EC 3.5.2.3). Genes: pyrC (DSM104443_00655, A0A6M4GR93)
  (S)-dihydroorotate + H2O = N-carbamoyl-L-aspartate + H(+) [RHEA:24296]

Sub-pathway: orotate from (S)-dihydroorotate (quinone route)
Step 1 of 1: dihydroorotate dehydrogenase (quinone) (EC 1.3.5.2). Genes: pyrD (DSM104443_02718, A0A6M4GWL4)
  (S)-dihydroorotate + a quinone = orotate + a quinol [RHEA:30187]

Sub-pathway: UMP from orotate
Step 1 of 2: orotate phosphoribosyltransferase (EC 2.4.2.10). Genes: pyrE (DSM104443_04146, A0A6M4H130)
  orotidine 5'-phosphate + diphosphate = orotate + 5-phospho-alpha-D-ribose 1-diphosphate [RHEA:10380]
Step 2 of 2: orotidine-5'-phosphate decarboxylase (EC 4.1.1.23). Genes: pyrF (DSM104443_02631, A0A6M4GYR4)
  orotidine 5'-phosphate + H(+) = UMP + CO2 [RHEA:11596]
